Fatty acid degradation - Candidatus Enterococcus lemimoniae 12C11_DIV0727
KEGG pathway elem00071
Organism: Candidatus Enterococcus lemimoniae 12C11_DIV0727
Derived from the reference map by orthology, which does not show that the pathway is active here.
Only part of this genome's gene assignments is listed here.
Class: Metabolism > Lipid metabolism

[Reactions]
- Primary alcohol <=> Aldehyde. Primary alcohol + NAD+ <=> Aldehyde + NADH + H+ (R00623, EC 1.1.1.1). Catalysed by acetaldehyde dehydrogenase / alcohol dehydrogenase: A5866_002849.
